4 hydroxyphenylacetate catabolism in Tepidimonas taiwanensis VT154 175
Subsystem of EMBL GEMs Tepidimonas taiwanensis VT154 175, a genome-scale metabolic model of Tepidimonas taiwanensis VT154 175. It holds 5 reactions and 3 genes.
The model file names no subsystems; reactions are grouped by the subsystem or pathway that their identifiers have in BiGG, VMH, KEGG or MetaCyc, so a group may be only a fragment of its pathway.

1. 4 hydroxyphenylacetate 3 monooxygenase FADH2, EC 1.14.14.9
   FADH2 + O2 + 4-Hydroxyphenylacetate -> FAD + H2O + 3-4-Dihydroxyphenylacetate  (cytosol)
   Genes: WP_082007716.1

2. 3 4 dihydroxyphenylacetate 2 3 dioxygenase, EC 1.13.11.15
   O2 + 3-4-Dihydroxyphenylacetate -> H+ + 2-Hydroxy-5-carboxymethylmuconate-Semialdehyde  (cytosol)

3. 4 carboxy 2 hydroxymuconate 6 semialdehyde dehydrogenase, EC 1.2.1.60
   H2O + NAD+ + 2-Hydroxy-5-carboxymethylmuconate-Semialdehyde -> 2 H+ + NADH + 5-Carboxymethyl-2-hydroxymuconate  (cytosol)

4. 5 carboxymethyl 2 hydroxymuconate delta isomerase, EC 5.3.3.10
   5-Carboxymethyl-2-hydroxymuconate -> 5-Carboxy-2-oxohept-3-enedioate  (cytosol)

5. 5 carboxy 2 oxohept 3 enedioate decarboxylation
   H+ + 5-Carboxy-2-oxohept-3-enedioate -> CO2 + 2-Hydroxyhepta-2-4-dienedioate  (cytosol)
   Genes: WP_043698972.1 or WP_043703072.1

Genes: WP_082007716.1, WP_043698972.1, WP_043703072.1